N-acetyl-D-galactosamine degradation in Minicystis rosea
Subsystem of Minicystis-rosea (paromita98/RECONSTRUCTION-OF-GENOME-SCALE-METABOLIC-MODEL), a genome-scale metabolic model of Minicystis rosea. It holds 7 reactions and 1 gene.

reaction | equation | compartment | EC | gene rule | PMID
rxn01484_c0: N-Acetyl-D-glucosamine-6-phosphate amidohydrolase | H2O + N-Acetyl-D-glucosamine 6-phosphate → Acetate + D-Glucosamine phosphate | cytosol | 3.5.1.25, 3.5.1.80 | - | -
rxn03504_c0: N-Acetyl-D-galactosamine 6-phosphate amidohydrolase | H2O + N-Acetyl-D-galactosamine 6-phosphate ⇌ Acetate + D-Galactosamine 6-phosphate | cytosol | 3.5.1.25, 3.5.1.80 | - | -
rxn11877_c0: rxn11877 | H2O + D-Galactosamine 6-phosphate → H+ + NH3 + D-Tagatose 6-phosphate | cytosol | 5.3.1.- | - | -
rxn02314_c0: ATP:D-tagatose-6-phosphate 1-phosphotransferase | ATP + D-Tagatose 6-phosphate → H+ + ADP + D-Tagatose 1,6-biphosphate | cytosol | 2.7.1.11 | NZ_CP016211_1_8790192_8789083 | -
rxn00787_c0: D-tagatose 1,6-bisphosphate D-glyceraldehyde-3-phosphate-lyase (glycerone-phosphate-forming) | D-Tagatose 1,6-biphosphate ⇌ Glycerone-phosphate + Glyceraldehyde3-phosphate | cytosol | 4.1.2.40 | - | -
rxn14056_c0: ATP:N-acetyl-D-galactosamine 1-phosphotransferase | H+ + ATP + N-Acetyl-D-chondrosamine → ADP + N-Acetyl-alpha-D-galactosamine 1-phosphate | cytosol | 2.7.1.157, 2.7.1.162 | - | -
rxn90025_c0: n-acetyl galactosamine kinase | ATP + N-Acetyl-D-chondrosamine → ADP + N-Acetyl-D-galactosamine 6-phosphate | cytosol | - | - | -